Organism: Oryza sativa Japonica Group
Source: MapMan bin assignment (MapMan store resource 541)

Subgroup 1 (2):
- LOC4338354 (stromal 70 kDa heat shock-related protein, chloroplastic)
- LOC4351875 (stromal 70 kDa heat shock-related protein, chloroplastic)

Subgroup 2 (3):
LOC4331058, LOC4338449, LOC4338452

Nucleotide exchange factor (2):
- LOC4329960 (uncharacterized LOC4329960)
- LOC4335871 (uncharacterized LOC4335871)

MapMan bin: Protein homeostasis > protein quality control > plastidial Hsp70 chaperone system
Identifier: 19.1.4
Parent bin: Protein homeostasis > protein quality control
Child terms with annotated genes: Protein homeostasis > protein quality control > plastidial Hsp70 chaperone system > chaperone (cpHsc70) (2); Protein homeostasis > protein quality control > plastidial Hsp70 chaperone system > co-chaperone (Hsp40) (3); Protein homeostasis > protein quality control > plastidial Hsp70 chaperone system > nucleotide exchange factor (CGE) (2)
